Organism: Rugamonas aquatica. Proteins placed by automatic annotation (unreviewed entries).

Member: UDP-glucose 4-epimerase (EC 5.1.3.2). Genes: galE (GEV02_07655, A0A6A7MZC2)
  UDP-alpha-D-glucose = UDP-alpha-D-galactose [RHEA:22168]

Pathway: galactose metabolism (carbohydrate metabolism) in Rugamonas aquatica.
